# Redox homeostasis > ascorbate-based redox regulation > ascorbate metabolism > L-galactose biosynthesis pathway > GDP-L-galactose phosphorylase (VTC2/5)

Organism: Calamus simplicifolius
Source: MapMan bin assignment (PLAZA 5.0)

Genes assigned to this bin (7):
CALSI_Maker00032371, CALSI_Maker00038708, CALSI_Maker00033699, CALSI_Maker00043212, CALSI_Maker00001704, CALSI_Maker00028531, CALSI_Maker00040053

Identifier: 10.5.6.1.5
Parent bin: Redox homeostasis > ascorbate-based redox regulation > ascorbate metabolism > L-galactose biosynthesis pathway
